Organism: Schistosoma japonicum. Proteins placed by automatic annotation (unreviewed entries).

Sub-pathway: N-acetyl-alpha-D-glucosamine 1-phosphate from alpha-D-glucosamine 6-phosphate (route I)
Step 1 of 2: glucosamine-phosphate N-acetyltransferase (EC 2.3.1.4). Genes: Q5BSK9
  D-glucosamine 6-phosphate + acetyl-CoA = N-acetyl-D-glucosamine 6-phosphate + CoA + H(+) [RHEA:10292]
Step 2 of 2: phosphoacetylglucosamine mutase (EC 5.4.2.3). Genes: pgm3-prov (C7TY12), EWB00_007677 (A0A4Z2CTV8)
  N-acetyl-alpha-D-glucosamine 1-phosphate = N-acetyl-D-glucosamine 6-phosphate [RHEA:23804]

Sub-pathway: alpha-D-glucosamine 6-phosphate from D-fructose 6-phosphate
Step 1 of 1: glutamine--fructose-6-phosphate transaminase (isomerizing) (EC 2.6.1.16). Genes: Gfat2 (C1LE84)
  D-fructose 6-phosphate + L-glutamine = D-glucosamine 6-phosphate + L-glutamate [RHEA:13237]

Pathway: UDP-N-acetyl-alpha-D-glucosamine biosynthesis (nucleotide-sugar biosynthesis) in Schistosoma japonicum.
